Pathway: Selenocompound metabolism - Vibrio spartinae
KEGG pathway vsr00450
Organism: Vibrio spartinae (Prokaryotes > Bacteria > other Gammaproteobacteria > Vibrio)
Projected from a reference pathway through KEGG orthologs, so not all of it need apply to this organism.
Class: Metabolism > Metabolism of other amino acids

Reactions
* Selenate => Adenylyl selenate. ATP + Selenate <=> Diphosphate + Adenylyl selenate (R04929, EC 2.7.7.4). Catalysed by sulfate adenylyltransferase subunit 1: cysN (Vspart_00383); sulfate adenylyltransferase subunit 2: cysD (Vspart_00382).
* L-Selenocysteine => L-Selenocystathionine. O-Phosphorylhomoserine + L-Selenocysteine <=> L-Selenocystathionine + Orthophosphate (R04944, EC 2.5.1.48). Catalysed by cystathionine gamma-synthase: metB (Vspart_00256).
* L-Selenocystathionine => Selenohomocysteine. L-Selenocystathionine + H2O <=> Selenohomocysteine + Ammonia + Pyruvate (R04941, EC 4.4.1.13). Catalysed by cysteine-S-conjugate beta-lyase: metC (Vspart_01552), mccB_2 (Vspart_04114).
* Selenohomocysteine => L-Selenomethionine. Selenohomocysteine + 5-Methyltetrahydropteroyltri-L-glutamate <=> L-Selenomethionine + Tetrahydropteroyltri-L-glutamate (R09365, EC 2.1.1.13, 2.1.1.14). Catalysed by 5-methyltetrahydrofolate--homocysteine methyltransferase: metH (Vspart_02993); 5-methyltetrahydropteroyltriglutamate--homocysteine methyltransferase: xecA1 (Vspart_04433).
* L-Selenomethionine => Selenomethionyl-tRNA(Met). ATP + L-Selenomethionine + tRNA(Met) <=> AMP + Diphosphate + Selenomethionyl-tRNA(Met) (R04773, EC 6.1.1.10). Catalysed by methionyl-tRNA synthetase: metG (Vspart_01053).
* L-Selenocysteine => L-Selenocystathionine. O-Succinyl-L-homoserine + L-Selenocysteine <=> L-Selenocystathionine + Succinate (R04946, EC 2.5.1.48). Catalysed by cystathionine gamma-synthase: metB.
* Selenite => Hydrogen selenide. Hydrogen selenide + 3 NADP+ + 3 H2O <=> Selenite + 3 NADPH + 5 H+ (R03596, EC 1.8.1.9). Catalysed by thioredoxin reductase (NADPH): trxB (Vspart_01516).
* Methylselenic acid => Methaneselenol. 2 NADPH + 2 H+ + Methylselenic acid <=> 2 NADP+ + 2 H2O + Methaneselenol (R09372, EC 1.8.1.9). Catalysed by thioredoxin reductase (NADPH): trxB.
